NAD(+) biosynthesis in Cohnella faecalis

Class: Cofactor biosynthesis. Proteins placed by automatic annotation (unreviewed entries).

Sub-pathway: iminoaspartate from L-aspartate (oxidase route)
Step 1 of 1: L-aspartate oxidase (EC 1.4.3.16). Genes: nadB (D3H35_23475, A0A398CKD1)
  L-aspartate + O2 = iminosuccinate + H2O2 [RHEA:25876]

Sub-pathway: quinolinate from iminoaspartate
Step 1 of 1: quinolinate synthase (EC 2.5.1.72). Genes: nadA (D3H35_23480, A0A398CJJ0)
  iminosuccinate + dihydroxyacetone phosphate = quinolinate + phosphate + 2 H2O + H(+) [RHEA:25888]

Sub-pathway: nicotinate D-ribonucleotide from quinolinate
Step 1 of 1: nicotinate-nucleotide diphosphorylase (carboxylating) (EC 2.4.2.19). Genes: nadC (D3H35_23470, A0A398CN49)
  nicotinate beta-D-ribonucleotide + CO2 + diphosphate = quinolinate + 5-phospho-alpha-D-ribose 1-diphosphate + 2 H(+) [RHEA:12733]

Sub-pathway: deamido-NAD(+) from nicotinate D-ribonucleotide
Step 1 of 1: nicotinate-nucleotide adenylyltransferase (EC 2.7.7.18). Genes: nadD (D3H35_05895, A0A398CTX3)
  nicotinate beta-D-ribonucleotide + ATP + H(+) = deamido-NAD(+) + diphosphate [RHEA:22860]

Sub-pathway: NAD(+) from deamido-NAD(+) (ammonia route)
Step 1 of 1: NAD(+) synthase (EC 6.3.1.5). Genes: nadE (D3H35_16370, A0A398CR45)
  deamido-NAD(+) + NH4(+) + ATP = AMP + diphosphate + NAD(+) + H(+) [RHEA:21188]
